Pathway: Riboflavin metabolism - Bradyrhizobium icense
KEGG pathway bic00740
Organism: Bradyrhizobium icense (Prokaryotes > Bacteria > Alphaproteobacteria > Bradyrhizobium)
The steps and any description are KEGG's general ones. This genome's genes are matched to them by orthology.
Class: Metabolism > Metabolism of cofactors and vitamins

## Riboflavin biosynthesis, plants and bacteria, GTP => riboflavin/FMN/FAD (module M00125, partly present)
Step 1: GTP => 2,5-Diamino-6-(5-phospho-D-ribosylamino)pyrimidin-4(3H)-one. GTP + 4 H2O <=> Formate + 2,5-Diamino-6-(5-phospho-D-ribosylamino)pyrimidin-4(3H)-one + 2 Orthophosphate (R00425, EC 3.5.4.25). Catalysed by GTP cyclohydrolase II: LMTR13_08690; 3,4-dihydroxy 2-butanone 4-phosphate synthase / GTP cyclohydrolase II: LMTR13_30510.
Step 2: 2,5-Diamino-6-(5-phospho-D-ribosylamino)pyrimidin-4(3H)-one => 5-Amino-6-(5'-phosphoribosylamino)uracil. 2,5-Diamino-6-(5-phospho-D-ribosylamino)pyrimidin-4(3H)-one + H2O <=> 5-Amino-6-(5'-phosphoribosylamino)uracil + Ammonia (R03459, EC 3.5.4.26). Catalysed by diaminohydroxyphosphoribosylaminopyrimidine deaminase / 5-amino-6-(5-phosphoribosylamino)uracil reductase: LMTR13_08695, LMTR13_18325.
Step 3: 5-Amino-6-(5'-phosphoribosylamino)uracil => 5-Amino-6-(5'-phospho-D-ribitylamino)uracil. 5-Amino-6-(5'-phospho-D-ribitylamino)uracil + NADP+ <=> 5-Amino-6-(5'-phosphoribosylamino)uracil + NADPH + H+ (R03458, EC 1.1.1.193). Catalysed by diaminohydroxyphosphoribosylaminopyrimidine deaminase / 5-amino-6-(5-phosphoribosylamino)uracil reductase: LMTR13_08695, LMTR13_18325.
Step 4: 5-Amino-6-(5'-phospho-D-ribitylamino)uracil => 5-Amino-6-(1-D-ribitylamino)uracil. Reaction R07280. No gene is listed for this step.
Step 5: New starting compound: D-Ribulose 5-phosphate => L-3,4-Dihydroxybutan-2-one 4-phosphate. D-Ribulose 5-phosphate <=> L-3,4-Dihydroxybutan-2-one 4-phosphate + Formate (R07281, EC 4.1.99.12). Catalysed by 3,4-dihydroxy 2-butanone 4-phosphate synthase / GTP cyclohydrolase II: LMTR13_30510.
Step 6: 5-Amino-6-(1-D-ribitylamino)uracil + L-3,4-Dihydroxybutan-2-one 4-phosphate => 6,7-Dimethyl-8-(D-ribityl)lumazine. 5-Amino-6-(1-D-ribitylamino)uracil + L-3,4-Dihydroxybutan-2-one 4-phosphate <=> 6,7-Dimethyl-8-(D-ribityl)lumazine + 2 H2O + Orthophosphate (R04457, EC 2.5.1.78). Catalysed by 6,7-dimethyl-8-ribityllumazine synthase: LMTR13_18335, LMTR13_33055.
Step 7: 6,7-Dimethyl-8-(D-ribityl)lumazine => Riboflavin. 2 6,7-Dimethyl-8-(D-ribityl)lumazine <=> Riboflavin + 5-Amino-6-(1-D-ribitylamino)uracil (R00066, EC 2.5.1.9). Catalysed by riboflavin synthase: LMTR13_18330.
Step 8: Riboflavin => FMN. ATP + Riboflavin <=> ADP + FMN (R00549, EC 2.7.1.26). Catalysed by riboflavin kinase / FMN adenylyltransferase: LMTR13_33195.
Step 9: FMN => FAD. ATP + FMN <=> Diphosphate + FAD (R00161, EC 2.7.7.2). Catalysed by riboflavin kinase / FMN adenylyltransferase: LMTR13_33195.

## Further reactions
  Reduced FMN => Dimethylbenzimidazole. Reduced FMN + Oxygen <=> Dimethylbenzimidazole + D-Erythrose 4-phosphate + H2O (R09083, EC 1.13.11.79). Catalysed by 5,6-dimethylbenzimidazole synthase: LMTR13_27180.
  Dimethylallyl phosphate + Reduced FMN => Prenylated FMNH2. Dimethylallyl phosphate + Reduced FMN <=> Prenylated FMNH2 + Orthophosphate (R11225, EC 2.5.1.129). Catalysed by flavin prenyltransferase: LMTR13_21065.
  FMN => Reduced FMN. Reduced FMN + NADP+ <=> FMN + NADPH + H+ (R05706, EC 1.5.1.38). Catalysed by FMN reductase: LMTR13_30800.
